Ubiquitin mediated proteolysis - Acinonyx jubatus (cheetah)
KEGG pathway aju04120
Organism: Acinonyx jubatus (cheetah) (Eukaryotes > Animals > Mammals > Carnivora)
Projected from a reference pathway through KEGG orthologs, so not all of it need apply to this organism.
Class: Genetic Information Processing > Folding, sorting and degradation

Protein ubiquitination plays an important role in eukaryotic cellular processes. It mainly functions as a signal for 26S proteasome dependent protein degradation. The addition of ubiquitin to proteins being degraded is performed by a reaction cascade consisting of three enzymes, named E1 (ubiquitin activating enzyme), E2 (ubiquitin conjugating enzyme), and E3 (ubiquitin ligase). Each E3 has specificity to its substrate, or proteins to be targeted by ubiquitination. Many E3s are discovered in eukaryotes and they are classified into four types: HECT type, U-box type, single RING-finger type, and multi-subunit RING-finger type. Multi-subunit RING-finger E3s are exemplified by cullin-Rbx E3s and APC/C. They consist of a RING-finger-containing subunit (RBX1 or RBX2) that functions to bind E2s, a scaffold-like cullin molecule, adaptor proteins, and a target recognizing subunit that binds substrates.

Genes
* DET1 (106965857): DET1 homolog isoform X1 [K10571]
* UBE4A (106966113): ubiquitin conjugation factor E4 A isoform X1 [K10596; EC 2.3.2.27]
* MDM2 (106966348): E3 ubiquitin-protein ligase Mdm2 isoform X3 [K06643; EC 2.3.2.27]
* KLHL13 (106966722): kelch-like protein 13 isoform X2 [K10447]
* BTRC (106966878): F-box/WD repeat-containing protein 1A isoform X7 [K03362]
* HERC4 (106967137): probable E3 ubiquitin-protein ligase HERC4 isoform X1 [K10615; EC 2.3.2.26]
* ANAPC16 (106967175): anaphase-promoting complex subunit 16 [K25229]
* CUL2 (106967342): cullin-2 [K03870]
* ANAPC5 (106967544): anaphase-promoting complex subunit 5 isoform X1 [K03352]
* ANAPC7 (106967588): anaphase-promoting complex subunit 7 isoform X1 [K03354]
* UBE3A (106967793): ubiquitin-protein ligase E3A isoform X2 [K10587; EC 2.3.2.26]
* UBE2D2 (106967820): ubiquitin-conjugating enzyme E2 D2 isoform X1 [K06689; EC 2.3.2.23]
* BIRC6 (106967931): baculoviral IAP repeat-containing protein 6 isoform X1 [K10586; EC 2.3.2.23]
* COP1 (106967964): E3 ubiquitin-protein ligase COP1 isoform X1 [K10143; EC 2.3.2.27]
* CDC23 (106968052): cell division cycle protein 23 homolog [K03355]
* 106968068: elongin-B-like [K03873]
* ELOC (106968366): elongin-C isoform X1 [K03872]
* UBE2W (106968387): ubiquitin-conjugating enzyme E2 W [K10688; EC 2.3.2.23, 2.3.2.25]
* 106968583: LOW QUALITY PROTEIN: E3 ubiquitin-protein ligase Itchy homolog [K05632; EC 2.3.2.26]
* UBE2C (106968971): ubiquitin-conjugating enzyme E2 C isoform X2 [K06688; EC 2.3.2.23]
* UBA52 (106969077): ubiquitin-60S ribosomal protein L40 [K02927]
* CDC20 (106970210): cell division cycle protein 20 homolog isoform X1 [K03363]
* FBXO4 (106970879): F-box only protein 4 isoform X1 [K10291]
* UBE2A (106970880): ubiquitin-conjugating enzyme E2 A [K10573; EC 2.3.2.23]
* ANAPC15 (106970937): anaphase-promoting complex subunit 15 isoform X1 [K25228]
* KLHL9 (106970977): kelch-like protein 9 [K10447]
* MID1 (106971044): E3 ubiquitin-protein ligase Midline-1 isoform X1 [K08285; EC 2.3.2.27]
* SYVN1 (106971149): E3 ubiquitin-protein ligase synoviolin [K10601; EC 2.3.2.27]
* FBXW8 (106971715): F-box/WD repeat-containing protein 8 [K10264]
* WWP2 (106972155): NEDD4-like E3 ubiquitin-protein ligase WWP2 isoform X1 [K05630; EC 2.3.2.26]
* CBLB (106972259): E3 ubiquitin-protein ligase CBL-B isoform X1 [K22517; EC 2.3.2.27]
* TRIP12 (106972316): E3 ubiquitin-protein ligase TRIP12 isoform X14 [K10590; EC 2.3.2.26]
* CUL3 (106972331): cullin-3 isoform X2 [K03869]
* VHL (106972341): von Hippel-Lindau disease tumor suppressor isoform X1 [K03871]
* UBE2J1 (106972528): ubiquitin-conjugating enzyme E2 J1 isoform X1 [K10578; EC 2.3.2.23]
* BRCA1 (106972629): breast cancer type 1 susceptibility protein isoform X1 [K10605; EC 2.3.2.27]
* XIAP (106972832): E3 ubiquitin-protein ligase XIAP [K04725; EC 2.3.2.27]
* UBA1 (106972849): ubiquitin-like modifier-activating enzyme 1 [K03178; EC 6.2.1.45]
* PIAS2 (106972954): E3 SUMO-protein ligase PIAS2 isoform X1 [K16063; EC 2.3.2.-]
* UBE2D1 (106973134): ubiquitin-conjugating enzyme E2 D1 isoform X1 [K06689; EC 2.3.2.23]
* 106973238: ubiquitin-40S ribosomal protein S27a-like [K02977]
* UBE2N (106973397): ubiquitin-conjugating enzyme E2 N [K10580; EC 2.3.2.23]
* SAE1 (106973569): SUMO-activating enzyme subunit 1 isoform X1 [K10684; EC 6.2.1.45]
* CBLC (106973671): E3 ubiquitin-protein ligase CBL-C isoform X2 [K22518; EC 2.3.2.27]
* BIRC7 (106973711): baculoviral IAP repeat-containing protein 7 [K16061]
* UBE2H (106973893): ubiquitin-conjugating enzyme E2 H isoform X2 [K10576; EC 2.3.2.23]
* CUL7 (106974037): cullin-7 [K10613]
* ANAPC4 (106975106): anaphase-promoting complex subunit 4 isoform X1 [K03351]
* UBA3 (106975135): NEDD8-activating enzyme E1 catalytic subunit isoform X1 [K10686; EC 6.2.1.64]
* MAP3K1 (106975243): mitogen-activated protein kinase kinase kinase 1 isoform X1 [K04416; EC 2.7.11.25]
* SMURF2 (106975301): E3 ubiquitin-protein ligase SMURF2 isoform X1 [K04678; EC 2.3.2.26]
* UBA2 (106975752): SUMO-activating enzyme subunit 2 isoform X1 [K10685; EC 6.2.1.45]
* UBE2R2 (106975903): ubiquitin-conjugating enzyme E2 R2 [K02207; EC 2.3.2.23]
* ANAPC1 (106976028): anaphase-promoting complex subunit 1 isoform X1 [K03348]
* HERC3 (106976219): probable E3 ubiquitin-protein ligase HERC3 [K10614; EC 2.3.2.26]
* ERCC8 (106976392): DNA excision repair protein ERCC-8 isoform X1 [K10570]
* 106976507: baculoviral IAP repeat-containing protein 3-like [K16060]
* BIRC2 (106976508): baculoviral IAP repeat-containing protein 2 [K16060]
* FANCL (106976757): E3 ubiquitin-protein ligase FANCL isoform X1 [K10606; EC 2.3.2.27]
* RPS27A (106976779): ubiquitin-40S ribosomal protein S27a [K02977]
* TRAF6 (106976941): TNF receptor-associated factor 6 [K03175; EC 2.3.2.27]
* UBA6 (106977001): ubiquitin-like modifier-activating enzyme 6 isoform X3 [K10699; EC 6.2.1.45]
* WWP1 (106977247): NEDD4-like E3 ubiquitin-protein ligase WWP1 isoform X1 [K05633; EC 2.3.2.26]
* 106977252: uncharacterized protein LOC106977252 [K03873]
* TRIM32 (106977276): E3 ubiquitin-protein ligase TRIM32 [K10607; EC 2.3.2.27]
* STUB1 (106977365): E3 ubiquitin-protein ligase CHIP [K09561; EC 2.3.2.27]
* DDB1 (106977885): DNA damage-binding protein 1 isoform X1 [K10610]
* PRPF19 (106977891): pre-mRNA-processing factor 19 [K10599; EC 2.3.2.27]
* DDB2 (106978021): DNA damage-binding protein 2 isoform X2 [K10140]
* CDC34 (106978108): ubiquitin-conjugating enzyme E2 R1 isoform X1 [K02207; EC 2.3.2.23]
* UBC (106978339): polyubiquitin-C [K08770]
* CDC26 (106978358): anaphase-promoting complex subunit CDC26 isoform X1 [K03359]
* MGRN1 (106978747): E3 ubiquitin-protein ligase MGRN1 isoform X1 [K10604; EC 2.3.2.27]
* NEDD4L (106978901): E3 ubiquitin-protein ligase NEDD4-like isoform X1 [K13305; EC 2.3.2.26]
* UBA7 (106979249): ubiquitin-like modifier-activating enzyme 7 isoform X1 [K10698; EC 6.2.1.45]
* PML (106979429): protein PML isoform X1 [K10054; EC 2.3.2.-]
* UBE2L6 (106979559): ubiquitin/ISG15-conjugating enzyme E2 L6 isoform X3 [K04553; EC 2.3.2.23]
* SKP2 (106979642): S-phase kinase-associated protein 2 isoform X1 [K03875]
* UBE3B (106979680): ubiquitin-protein ligase E3B isoform X1 [K10588; EC 2.3.2.26]
* UBR5 (106980022): E3 ubiquitin-protein ligase UBR5 [K10593; EC 2.3.2.26]
* UBE3C (106980093): ubiquitin-protein ligase E3C isoform X1 [K10589; EC 2.3.2.26]
* UBE2G1 (106980115): ubiquitin-conjugating enzyme E2 G1 isoform X1 [K10575; EC 2.3.2.23]
* UBOX5 (106980163): RING finger protein 37 isoform X1 [K10600; EC 2.3.2.27]
* KEAP1 (106980317): kelch-like ECH-associated protein 1 [K10456]
* UBE2E1 (106980327): ubiquitin-conjugating enzyme E2 E1 isoform X1 [K20217; EC 2.3.2.23]
* UBE2E2 (106980328): ubiquitin-conjugating enzyme E2 E2 isoform X3 [K20217; EC 2.3.2.23]
* PIAS1 (106980425): E3 SUMO-protein ligase PIAS1 isoform X2 [K04706; EC 2.3.2.-]
* UBE2Z (106980519): ubiquitin-conjugating enzyme E2 Z [K10585; EC 2.3.2.23]
* NEDD4 (106980639): E3 ubiquitin-protein ligase NEDD4 isoform X1 [K10591; EC 2.3.2.26]
* UBE2S (106980885): ubiquitin-conjugating enzyme E2 S [K10583; EC 2.3.2.23]
* RHOBTB2 (106981114): rho-related BTB domain-containing protein 2 isoform X2 [K07868]
* SMURF1 (106981210): E3 ubiquitin-protein ligase SMURF1 isoform X3 [K04678; EC 2.3.2.26]
* CUL1 (106981418): cullin-1 [K03347]
* RCHY1 (106981721): RING finger and CHY zinc finger domain-containing protein 1 isoform X1 [K10144; EC 2.3.2.27]
* RNF7 (106981979): RING-box protein 2 isoform X2 [K10611]
* FZR1 (106982135): fizzy-related protein homolog isoform X1 [K03364]
* PIAS4 (106982163): E3 SUMO-protein ligase PIAS4 isoform X1 [K16065; EC 2.3.2.27]
* 106982593: E3 ubiquitin-protein ligase SIAH1-like [K04506; EC 2.3.2.27]
* UBE2I (106982780): SUMO-conjugating enzyme UBC9 [K10577]
* FBXW7 (106983191): F-box/WD repeat-containing protein 7 isoform X2 [K10260]
* UBE2Q2 (106983564): ubiquitin-conjugating enzyme E2 Q2 isoform X1 [K10582; EC 2.3.2.23]
* UBE2U (106983744): ubiquitin-conjugating enzyme E2 U isoform X1 [K10584; EC 2.3.2.23]
* ANAPC10 (106983767): anaphase-promoting complex subunit 10 isoform X1 [K03357]
* CBL (106983886): E3 ubiquitin-protein ligase CBL isoform X1 [K04707; EC 2.3.2.27]
* CUL5 (106984337): cullin-5 [K10612]
* UBE2D3 (106984705): ubiquitin-conjugating enzyme E2 D3 isoform X1 [K06689; EC 2.3.2.23]
* SKP1 (106984903): S-phase kinase-associated protein 1 [K03094]
* UBE4B (106984915): ubiquitin conjugation factor E4 B isoform X2 [K10597; EC 2.3.2.27]
* PRKN (106985022): E3 ubiquitin-protein ligase parkin isoform X1 [K04556; EC 2.3.2.31]
* UBE2K (106985068): ubiquitin-conjugating enzyme E2 K [K04649; EC 2.3.2.23]
* HUWE1 (106985382): E3 ubiquitin-protein ligase HUWE1 [K10592; EC 2.3.2.26]
* AIRE (106985659): autoimmune regulator [K10603]
* UBE2G2 (106985665): ubiquitin-conjugating enzyme E2 G2 isoform X1 [K04555; EC 2.3.2.23]
* SIAH1 (106985846): E3 ubiquitin-protein ligase SIAH1 isoform X1 [K04506; EC 2.3.2.27]
* PIAS3 (106986050): E3 SUMO-protein ligase PIAS3 isoform X2 [K16064; EC 2.3.2.-]
* CUL4B (106986119): cullin-4B isoform X2 [K10609]
* ANAPC11 (106986336): anaphase-promoting complex subunit 11 [K03358]
* CDC16 (106986696): cell division cycle protein 16 homolog isoform X1 [K03353]
* CUL4A (106986708): cullin-4A [K10609]
* HERC2 (106986802): E3 ubiquitin-protein ligase HERC2 isoform X1 [K10595; EC 2.3.2.26]
* 106987182: elongin-C-like [K03872]
* UBE2Q1 (106987272): ubiquitin-conjugating enzyme E2 Q1 [K10582; EC 2.3.2.23]
* HERC1 (106987283): probable E3 ubiquitin-protein ligase HERC1 isoform X8 [K10594; EC 2.3.2.26]
* ANAPC13 (106987464): anaphase-promoting complex subunit 13 [K12456]
* UBE2O (106987763): (E3-independent) E2 ubiquitin-conjugating enzyme [K10581; EC 2.3.2.24]
* UBE2M (106987929): NEDD8-conjugating enzyme Ubc12 [K10579; EC 2.3.2.34]
* UBE2E3 (106988412): ubiquitin-conjugating enzyme E2 E3 [K20217; EC 2.3.2.23]
* UBE2F (106988617): NEDD8-conjugating enzyme UBE2F isoform X1 [K10687; EC 2.3.2.34]
* UBE2J2 (106988785): ubiquitin-conjugating enzyme E2 J2 [K04554; EC 2.3.2.23]
* CDC27 (106988840): cell division cycle protein 27 homolog isoform X1 [K03350]
* ITCH (106989132): E3 ubiquitin-protein ligase Itchy homolog isoform X1 [K05632; EC 2.3.2.26]
* UBE2B (106989150): ubiquitin-conjugating enzyme E2 B [K10574; EC 2.3.2.23]
* ANAPC2 (106989188): anaphase-promoting complex subunit 2 [K03349]
* FBXW11 (106989251): F-box/WD repeat-containing protein 11 isoform X1 [K03362]
* NHLRC1 (106989523): E3 ubiquitin-protein ligase NHLRC1 [K10602; EC 2.3.2.27]
* RHOBTB1 (106989883): rho-related BTB domain-containing protein 1 isoform X1 [K07868]
* TRIM37 (106989950): E3 ubiquitin-protein ligase TRIM37 isoform X3 [K10608; EC 2.3.2.27]
* PPIL2 (106989996): RING-type E3 ubiquitin-protein ligase PPIL2 [K10598; EC 5.2.1.8]
* UBE2L3 (106990007): ubiquitin-conjugating enzyme E2 L3 isoform X1 [K04552; EC 2.3.2.23]
* SOCS1 (113594856): suppressor of cytokine signaling 1 [K04694]
* ELOB (113594935): elongin-B isoform X1 [K03873]
* SOCS3 (113597026): suppressor of cytokine signaling 3 [K04696]
* FBXO2 (113599540): F-box only protein 2 [K10099]
* RBX1 (113602716): E3 ubiquitin-protein ligase RBX1 [K03868; EC 2.3.2.32]
* UBE2QL1 (113603673): ubiquitin-conjugating enzyme E2Q-like protein 1 [K10582; EC 2.3.2.23]
* 128311958: LOW QUALITY PROTEIN: ubiquitin-60S ribosomal protein L40-like [K02927]
* 128312965: LOW QUALITY PROTEIN: anaphase-promoting complex subunit 13-like [K12456]

Related pathways
* Proteasome
